Organism: Mesorhizobium loti. Proteins placed by automatic annotation (unreviewed entries).

Other members. Genes: AU467_24990 (A0A101KRK7), AU467_33295 (A0A117N1U4), C8D77_11539 (A0A8E2W9D8), C8D77_11582 (A0A8E3B2F5), C8D77_11583 (A0A8E3B2V1)

Pathway: Fe-Mo cofactor biosynthesis (cofactor biosynthesis) in Mesorhizobium loti.
